Integrated stress response (ISR) signaling pathway - Svornostia abyssi
KEGG pathway pbaj04156
Organism: Svornostia abyssi (Prokaryotes > Bacteria > Actinomycetota > Svornostia)
Projected from a reference pathway through KEGG orthologs, so not all of it need apply to this organism.
Class: Cellular Processes > Cell growth and death

[Genes]
  LRS13_10340: tRNA-Met [K14230]
  LRS13_18040: tRNA-Ile [K14230]
  LRS13_18585: tRNA-Met [K14230]
  dnaK (LRS13_05380): molecular chaperone DnaK [K04043]
  groL (LRS13_02065): chaperonin GroEL [K04077; EC 5.6.1.7]
